# Chloroalkane and chloroalkene degradation - Novosphingobium olei
KEGG pathway nol00625
Organism: Novosphingobium olei (Prokaryotes > Bacteria > Alphaproteobacteria > Novosphingobium)
Genes are placed on KEGG's reference pathway by orthology. The organism may not use every step.
Only part of this genome's gene assignments is listed here.
Class: Metabolism > Xenobiotics biodegradation and metabolism

Reactions:
  trans-3-Chloro-2-propene-1-ol => trans-3-Chloroallyl aldehyde. trans-3-Chloro-2-propene-1-ol + NAD+ <=> trans-3-Chloroallyl aldehyde + NADH + H+ (R05233, EC 1.1.1.1). Catalysed by S-(hydroxymethyl)glutathione dehydrogenase / alcohol dehydrogenase: NSDW_15340.
  cis-3-Chloro-2-propene-1-ol => cis-3-Chloroallyl aldehyde. cis-3-Chloro-2-propene-1-ol + NAD+ <=> cis-3-Chloroallyl aldehyde + NADH + H+ (R05234, EC 1.1.1.1). Catalysed by S-(hydroxymethyl)glutathione dehydrogenase / alcohol dehydrogenase: NSDW_15340.
